Organism: Streptomyces bungoensis. Proteins placed by automatic annotation (unreviewed entries).

Sub-pathway: CO(2) and NH(3) from urea (urease route)
Step 1 of 1: urease (EC 3.5.1.5). Genes: ureAB (AQJ66_23095, A0A101SXK3), ureC (AQJ66_23100, A0A101SXW9), ureA (AQJ66_06840, A0A101T9U6), ureC (AQJ66_06830, A0A101T9Y7), ureB (AQJ66_06835, A0A101TA92)
  urea + 2 H2O + H(+) = hydrogencarbonate + 2 NH4(+) [RHEA:20557]

Pathway: urea degradation (nitrogen metabolism) in Streptomyces bungoensis.
